Sphingolipid metabolism in Heligmosomoides polygyrus

Class: Lipid metabolism. Proteins placed by automatic annotation (unreviewed entries).

Member. Genes: A0A183G1Z4
  N-(9Z-octadecenoyl)-sphing-4-enine + UDP-alpha-D-xylose = beta-D-xylosyl-(1<->1')-N-(9Z-octadecenoyl)-sphing-4-enine + UDP + H(+) [RHEA:70247]
  UDP-alpha-D-xylose + an N-acylsphing-4-enine = a beta-D-xylosyl-(1<->1')-N-acylsphing-4-enine + UDP + H(+) [RHEA:70243]
Other members. Genes: A0A183F6J5, A0A183FS06, A0A183GLI3, A0A183GRN7
